Coenzyme A biosynthesis in Pseudidiomarina taiwanensis

Class: Cofactor biosynthesis. Proteins placed by automatic annotation (unreviewed entries).

Sub-pathway: CoA from (R)-pantothenate
Step 1 of 5: pantothenate kinase (EC 2.7.1.33). Genes: coaX (CWI83_00020, A0A432ZM59)
  (R)-pantothenate + ATP = (R)-4'-phosphopantothenate + ADP + H(+) [RHEA:16373]
Step 3 of 5: phosphopantothenoylcysteine decarboxylase (EC 4.1.1.36); phosphopantothenate--cysteine ligase (CTP) (EC 6.3.2.5). Genes: coaBC (CWI83_06565, A0A432ZL22)
  N-[(R)-4-phosphopantothenoyl]-L-cysteine + H(+) = (R)-4'-phosphopantetheine + CO2 [RHEA:16793]
  (R)-4'-phosphopantothenate + L-cysteine + CTP = N-[(R)-4-phosphopantothenoyl]-L-cysteine + CMP + diphosphate + H(+) [RHEA:19397]
Step 4 of 5: pantetheine-phosphate adenylyltransferase (EC 2.7.7.3). Genes: coaD (CWI83_06400, A0A432ZKU6)
  (R)-4'-phosphopantetheine + ATP + H(+) = 3'-dephospho-CoA + diphosphate [RHEA:19801]
Step 5 of 5: dephospho-CoA kinase (EC 2.7.1.24). Genes: coaE (CWI83_05705, A0A432ZKQ1)
  3'-dephospho-CoA + ATP = ADP + CoA + H(+) [RHEA:18245]
